MapMan bin: Protein homeostasis > ubiquitin-proteasome system > N-degron pathways > Pro/N-degron pathway > GID ubiquitination complex > component GID8
Species: Lotus japonicus
Database: MapMan bin assignment (PLAZA 5.0)
Identifier: 19.2.1.3.1.8
Parent bin: Protein homeostasis > ubiquitin-proteasome system > N-degron pathways > Pro/N-degron pathway > GID ubiquitination complex

Genes assigned to this bin (3):
- Lj4g0003707
- Lj4g0013515
- Lj6g0000484
